# T cell receptor signaling pathway - Petaurus breviceps papuanus (sugar glider)
KEGG pathway pbrv04660
Organism: Petaurus breviceps papuanus (sugar glider) (Eukaryotes > Animals > Mammals > other Metatheria)
Projected from a reference pathway through KEGG orthologs, so not all of it need apply to this organism.
Class: Organismal Systems > Immune system

Interactions and regulation (reference wiring, genes placed by orthology)
* PTPRC activates LCK and FYN by dephosphorylation.
* FYN activates LCK and ZAP70 by phosphorylation.
* LCK activates ZAP70 by phosphorylation.
* ZAP70 binds CD247 and DLG1.
* ZAP70 activates MAPK14 group (MAPK14, MAPK13, MAPK11, MAPK12), LAT and LCP2 by phosphorylation.
* CD247 binds FYN (phosphorylation).
* DLG1 binds MAPK14 group.
* MAPK14 group indirectly activates NFATC2/NFATC1/NFATC3.
* NFATC2/NFATC1/NFATC3 induces expression of IL2, IL4, IL5, IL10, IFNG, CSF2, TNF and CDK4.
* LAT binds GRAP2.
* GRAP2 binds LCP2.
* CD4/CD8A/CD8B binds LCK.
* CD3E binds FYN (phosphorylation).
* CBLB inhibits LCK and FYN by ubiquitination.
* CBLB inhibits ZAP70 by ubiquitination.
* NCK1 binds LCP2.
* NCK1 activates PAK1 group (PAK1, PAK2, PAK3, PAK4, PAK5, PAK6) by phosphorylation.
* GRB2 binds LAT.
* GRB2 activates SOS2/SOS1.
* SOS2/SOS1 activates RASGRP1.
* RASGRP1 activates NRAS.
* NRAS acts indirectly on FOS.
* NRAS activates RAF1.
* RAF1 activates MAP2K1/MAP2K2 by phosphorylation.
* MAP2K1/MAP2K2 activates MAPK3/MAPK1 by phosphorylation.
* MAPK3/MAPK1 activates FOS by phosphorylation.
* FOS induces expression of IL2, IL4, IL5, IL10, IFNG, CSF2, TNF and CDK4.
* ITK/TEC binds LCP2.
* ITK/TEC activates VAV2/VAV1/VAV3 and PLCG1 by phosphorylation.
* VAV2/VAV1/VAV3 binds LCP2.
* VAV2/VAV1/VAV3 activates CDC42/RHOA/138169606 [RHOA].
* PLCG1 binds LCP2 and LAT.
* PLCG1 is linked to 138175813 [PRKCQ]/138176134 [PRKCQ] and RASGRP1 via Diacylglycerol.
* PLCG1 activates D-myo-Inositol 1,4,5-trisphosphate.
* 138175813 [PRKCQ]/138176134 [PRKCQ] activates CARD11 by phosphorylation.
* Calcium cation activates PPP3CB group (PPP3CB, PPP3CC, PPP3CA, PPP3R1).
* PPP3CB group activates NFATC2/NFATC1/NFATC3 by dephosphorylation.
* PTPN6/PTPN11/138154429 [PTPN11] binds PDCD1 and CTLA4.
* PTPN6/PTPN11/138154429 [PTPN11] inhibits ZAP70, CD247 and PIK3CB group (PIK3CB, PIK3CD, PIK3CA, PIK3R2, PIK3R1, 138165020 [PIK3R1_2_3], 138165383 [PIK3R1_2_3]) by dephosphorylation.
* PDCD1 activates PPP2CA group (PPP2CA, PPP2CB, PPP2R1B, PPP2R2A, PPP2R2C, PPP2R2D, PPP2R2B, PPP2R3B, PPP2R3C, PPP2R5D, PPP2R5B, PPP2R5E, PPP2R5C, PPP2R5A, 138174801 [PPP2C], 138161883 [PPP2R1]).
* PPP2CA group inhibits AKT3/AKT2/AKT1 by dephosphorylation.
* AKT3/AKT2/AKT1 inhibits GSK3B by phosphorylation.
* AKT3/AKT2/AKT1 activates MAP3K8 by phosphorylation.
* MAP3K8 activates MAP3K14 by phosphorylation.
* MAP3K14 activates the complex of IKBKB + IKBKG + CHUK by phosphorylation.
* GSK3B inhibits NFATC2/NFATC1/NFATC3 by phosphorylation.
* PIK3CB group is linked to AKT3/AKT2/AKT1 via Phosphatidylinositol-3,4,5-trisphosphate.
* PIK3CB group is linked to PDPK1 (relation type not given).
* PDPK1 activates AKT3/AKT2/AKT1 by phosphorylation.
* The complex of BCL10 + CARD11 activates IKBKG by ubiquitination.
* MAP2K7 activates MAPK8/MAPK9/MAPK10 by phosphorylation.
* MAPK8/MAPK9/MAPK10 activates FOS by phosphorylation.
* IKBKB phosphorylates NFKBIB/NFKBIA.
* NFKBIB/NFKBIA dissociates from NFKB1/RELA.
* NFKB1/RELA induces expression of IL2, IL4, IL5, IL10, IFNG, CSF2, TNF and CDK4.
* ICOS activates CD40LG and PIK3CB group.
* CD28 activates GRB2 and PIK3CB group.

Genes
* PIK3CB (138142833): phosphatidylinositol-4,5-bisphosphate 3-kinase catalytic subunit alpha/beta/delta [K00922; EC 2.7.1.153]
* PIK3CD (138154225): phosphatidylinositol-4,5-bisphosphate 3-kinase catalytic subunit alpha/beta/delta [K00922; EC 2.7.1.153]
* PIK3CA (138174464): phosphatidylinositol-4,5-bisphosphate 3-kinase catalytic subunit alpha/beta/delta [K00922; EC 2.7.1.153]
* PLCG1 (138142530): phosphatidylinositol phospholipase C, gamma-1 [K01116; EC 3.1.4.11]
* CDK4 (138155249): (RefSeq) cyclin-dependent kinase 4 isoform X1 [K02089; EC 2.7.11.22]
* NFKB1 (138165627): nuclear factor NF-kappa-B p105 subunit [K02580]
* NFKBIB (138154121): NF-kappa-B inhibitor beta [K02581]
* PIK3R2 (138143450): phosphoinositide-3-kinase regulatory subunit alpha/beta/delta [K02649]
* 138165020: phosphoinositide-3-kinase regulatory subunit alpha/beta/delta [K02649]
* 138165383: phosphoinositide-3-kinase regulatory subunit alpha/beta/delta [K02649]
* PIK3R1 (138167502): phosphoinositide-3-kinase regulatory subunit alpha/beta/delta [K02649]
* GSK3B (138147461): (RefSeq) glycogen synthase kinase-3 beta isoform X1 [K03083; EC 2.7.11.26]
* SOS2 (138156847): son of sevenless [K03099]
* SOS1 (138177423): son of sevenless [K03099]
* TNF (138150294): tumor necrosis factor superfamily, member 2 [K03156]
* CD40LG (138150611): tumor necrosis factor ligand superfamily member 5 [K03161]
* PPP2R1B (138155054): serine/threonine-protein phosphatase 2A regulatory subunit A [K03456]
* 138161883: serine/threonine-protein phosphatase 2A regulatory subunit A [K03456]
* PPP3CB (138146394): serine/threonine-protein phosphatase 2B catalytic subunit [K04348; EC 3.1.3.16]
* PPP3CC (138152040): serine/threonine-protein phosphatase 2B catalytic subunit [K04348; EC 3.1.3.16]
* PPP3CA (138169197): serine/threonine-protein phosphatase 2B catalytic subunit [K04348; EC 3.1.3.16]
* RASGRP1 (138175372): RAS guanyl-releasing protein 1 [K04350]
* PPP2R2A (138145323): serine/threonine-protein phosphatase 2A regulatory subunit B [K04354]
* PPP2R2C (138147565): serine/threonine-protein phosphatase 2A regulatory subunit B [K04354]
* PPP2R2D (138172112): serine/threonine-protein phosphatase 2A regulatory subunit B [K04354]
* PPP2R2B (138172792): serine/threonine-protein phosphatase 2A regulatory subunit B [K04354]
* GRB2 (138152519): growth factor receptor-bound protein 2 [K04364]
* RAF1 (138158036): (RefSeq) RAF proto-oncogene serine\/threonine-protein kinase [K04366; EC 2.7.11.1]
* MAP2K1 (138169106): (RefSeq) dual specificity mitogen-activated protein kinase kinase 1 isoform X1 [K04368; EC 2.7.12.2]
* MAP2K2 (138160244): (RefSeq) dual specificity mitogen-activated protein kinase kinase 2 isoform X1 [K04369; EC 2.7.12.2]
* MAPK3 (138142603): (RefSeq) mitogen-activated protein kinase 3 isoform X1 [K04371; EC 2.7.11.24]
* MAPK1 (138171419): (RefSeq) mitogen-activated protein kinase 1 [K04371; EC 2.7.11.24]
* FOS (138164434): proto-oncogene protein c-fos [K04379]
* PPP2CA (138164221): serine/threonine-protein phosphatase 2A catalytic subunit [K04382; EC 3.1.3.16]
* PPP2CB (138174601): serine/threonine-protein phosphatase 2A catalytic subunit [K04382; EC 3.1.3.16]
* 138174801: serine/threonine-protein phosphatase 2A catalytic subunit [K04382; EC 3.1.3.16]
* CDC42 (138154061): cell division control protein 42 [K04393]
* PAK1 (138148300): (RefSeq) serine\/threonine-protein kinase PAK 1 isoform X1 [K04409; EC 2.7.11.1]
* PAK2 (138143756): (RefSeq) serine\/threonine-protein kinase PAK 2 [K04410; EC 2.7.11.1]
* MAP3K8 (138159977): (RefSeq) mitogen-activated protein kinase kinase kinase 8 [K04415; EC 2.7.11.25]
* MAP2K7 (138166847): (RefSeq) dual specificity mitogen-activated protein kinase kinase 7 isoform X1 [K04431; EC 2.7.12.2]
* MAPK8 (138145585): (RefSeq) mitogen-activated protein kinase 8 isoform X1 [K04440; EC 2.7.11.24]
* MAPK9 (138153422): (RefSeq) mitogen-activated protein kinase 9 isoform X1 [K04440; EC 2.7.11.24]
* MAPK10 (138165197): (RefSeq) mitogen-activated protein kinase 10 isoform X1 [K04440; EC 2.7.11.24]
* MAPK14 (138150120): (RefSeq) mitogen-activated protein kinase 14 isoform X1 [K04441; EC 2.7.11.24]
* MAPK13 (138150124): (RefSeq) mitogen-activated protein kinase 13 isoform X1 [K04441; EC 2.7.11.24]
* MAPK11 (138173051): (RefSeq) mitogen-activated protein kinase 11 [K04441; EC 2.7.11.24]
* MAPK12 (138173052): (RefSeq) mitogen-activated protein kinase 12 isoform X1 [K04441; EC 2.7.11.24]
* NFATC1 (138166523): nuclear factor of activated T-cells, cytoplasmic 1 [K04446]
* AKT3 (138143237): (RefSeq) RAC-gamma serine\/threonine-protein kinase [K04456; EC 2.7.11.1]
* AKT2 (138154252): (RefSeq) RAC-beta serine\/threonine-protein kinase [K04456; EC 2.7.11.1]
* AKT1 (138173755): (RefSeq) RAC-alpha serine\/threonine-protein kinase isoform X1 [K04456; EC 2.7.11.1]
* MAP3K14 (138152424): (RefSeq) mitogen-activated protein kinase kinase kinase 14 [K04466; EC 2.7.11.25]
* CHUK (138148571): (RefSeq) inhibitor of nuclear factor kappa-B kinase subunit alpha isoform X1 [K04467; EC 2.7.11.10]
* RHOA (138167109): Ras homolog gene family, member A [K04513]
* 138169606: Ras homolog gene family, member A [K04513]
* IFNG (138156419): interferon gamma [K04687]
* NFKBIA (138156812): NF-kappa-B inhibitor alpha [K04734]
* RELA (138144857): transcription factor p65 [K04735]
* CSF2 (138163975): granulocyte-macrophage colony-stimulating factor [K05427]
* IL5 (138173681): interleukin 5 [K05428]
* IL2 (138174507): interleukin 2 [K05429]
* IL4 (138173679): interleukin 4 [K05430]
* IL10 (138150950): interleukin 10 [K05443]
* PTPN6 (138171968): tyrosine-protein phosphatase non-receptor type 6 [K05697; EC 3.1.3.48]
* FYN (138152936): (RefSeq) tyrosine-protein kinase Fyn isoform X1 [K05703; EC 2.7.10.2]
* VAV2 (138147066): guanine nucleotide exchange factor VAV [K05730]
* VAV1 (138157530): guanine nucleotide exchange factor VAV [K05730]
* VAV3 (138162929): guanine nucleotide exchange factor VAV [K05730]
* PAK3 (138143912): (RefSeq) serine\/threonine-protein kinase PAK 3 isoform X1 [K05733; EC 2.7.11.1]
* PAK4 (138154089): (RefSeq) serine\/threonine-protein kinase PAK 4 isoform X1 [K05734; EC 2.7.11.1]
* PAK6 (138175255): (RefSeq) serine\/threonine-protein kinase PAK 6 [K05735; EC 2.7.11.1]
* PAK5 (138151859): (RefSeq) serine\/threonine-protein kinase PAK 5 isoform X1 [K05736; EC 2.7.11.1]
* LCK (138146308): (RefSeq) tyrosine-protein kinase Lck [K05856; EC 2.7.10.2]
* PPP3R1 (138146829): serine/threonine-protein phosphatase 2B regulatory subunit [K06268]
* PDPK1 (138176766): (RefSeq) 3-phosphoinositide-dependent protein kinase 1 [K06276; EC 2.7.11.1]
* CD3D (138145061): T-cell surface glycoprotein CD3 delta chain [K06450]
* CD3E (138145000): T-cell surface glycoprotein CD3 epsilon chain [K06451]
* CD3G (138144999): T-cell surface glycoprotein CD3 gamma chain [K06452]
* CD247 (138166130): CD3Z antigen, zeta polypeptide [K06453]
* CD4 (138171975): T-cell surface glycoprotein CD4 [K06454]
* CD8A (138171458): T-cell surface glycoprotein CD8 alpha chain [K06458]
* CD8B (138171535): T-cell surface glycoprotein CD8 beta chain [K06459]
* CD28 (138151610): CD28 antigen [K06470]
* PTPRC (138151048): receptor-type tyrosine-protein phosphatase C [K06478; EC 3.1.3.48]
* CTLA4 (138151607): cytotoxic T-lymphocyte-associated protein 4 [K06538]
* ICOS (138151605): inducible T-cell co-stimulator [K06713]
* PDCD1 (138157665): programmed cell death protein 1 [K06744]
* IKBKB (138152084): (RefSeq) inhibitor of nuclear factor kappa-B kinase subunit beta isoform X1 [K07209; EC 2.7.11.10]
* IKBKG (138142668): (RefSeq) NF-kappa-B essential modulator isoform X1 [K07210]
* 138154429: tyrosine-protein phosphatase non-receptor type 11 [K07293; EC 3.1.3.48]
* PTPN11 (138156330): tyrosine-protein phosphatase non-receptor type 11 [K07293; EC 3.1.3.48]
* ZAP70 (138175743): (RefSeq) tyrosine-protein kinase ZAP-70 [K07360; EC 2.7.10.2]
* LCP2 (138172665): lymphocyte cytosolic protein 2 [K07361]
* LAT (138143152): linker for activation of T cells family member 1 [K07362]
* ITK (138172553): (RefSeq) tyrosine-protein kinase ITK\/TSK [K07363; EC 2.7.10.2]
* TEC (138174984): (RefSeq) tyrosine-protein kinase Tec isoform X1 [K07364; EC 2.7.10.2]
* NCK1 (138142846): NCK adaptor protein 1 [K07365]
* GRAP2 (138172976): GRB2-related adaptor protein 2 [K07366]
* CARD11 (138158664): caspase recruitment domain-containing protein 11 [K07367]
* BCL10 (138166166): B-cell CLL/lymphoma 10 [K07368]
* NRAS (138162824): GTPase NRas [K07828]
* 138160395: T-cell receptor beta chain V region [K10785]
* PPP2R3B (138149704): serine/threonine-protein phosphatase 2A regulatory subunit B'' [K11583]
* PPP2R3C (138156804): serine/threonine-protein phosphatase 2A regulatory subunit B'' [K11583]
* PPP2R5D (138144580): serine/threonine-protein phosphatase 2A regulatory subunit B' [K11584]
* PPP2R5B (138144715): serine/threonine-protein phosphatase 2A regulatory subunit B' [K11584]
* PPP2R5E (138164328): serine/threonine-protein phosphatase 2A regulatory subunit B' [K11584]
* PPP2R5C (138174051): serine/threonine-protein phosphatase 2A regulatory subunit B' [K11584]
* PPP2R5A (138177543): serine/threonine-protein phosphatase 2A regulatory subunit B' [K11584]
* DLG1 (138157629): disks large protein 1 [K12076]
* NFATC2 (138149422): nuclear factor of activated T-cells, cytoplasmic 2 [K17332]
* NFATC3 (138159386): nuclear factor of activated T-cells, cytoplasmic 3 [K17333]
* 138175813: protein kinase C theta type [K18052; EC 2.7.11.13]
* 138176134: protein kinase C theta type [K18052; EC 2.7.11.13]
* CBLB (138144010): E3 ubiquitin-protein ligase CBL-B [K22517; EC 2.3.2.27]
